AGORA2 Escherichia coli ERR2221214: Vitamin B2 metabolism
Organism: Escherichia coli ERR2221214
13 reactions and 15 genes.

1. 3,4-Dihydroxy-2-butanone-4-phosphate synthase (DB4PS), EC 4.1.99.12
   D-ribulose 5-phosphate(2-) -> 3,4-dihydroxy-2-butanone 4-phosphate + Formate + H+  (cytosol)
   Genes: ERR2221214.contigs.RAST.CDS.751 and ERR2221214.contigs.RAST.CDS.3098

2. riboflavin synthase (RBFSa), EC 2.5.1.9
   4-(1-D-Ribitylamino)-5-aminouracil + 3,4-dihydroxy-2-butanone 4-phosphate -> 6,7-Dimethyl-8-(1-D-ribityl)lumazine + 2 H2O + phosphate  (cytosol)
   Genes: ERR2221214.contigs.RAST.CDS.2449

3. riboflavin synthase (RBFSb), EC 2.5.1.9
   2 6,7-Dimethyl-8-(1-D-ribityl)lumazine -> 4-(1-D-Ribitylamino)-5-aminouracil + Riboflavin  (cytosol)
   Genes: ERR2221214.contigs.RAST.CDS.3712

4. Riboflavin Kinase (RBFK), EC 2.7.1.26
   ATP + Riboflavin -> ADP + FMN + H+  (cytosol)
   Genes: ERR2221214.contigs.RAST.CDS.2075 and ERR2221214.contigs.RAST.CDS.2075

5. FMN Adenylyltransferase (FMNAT), EC 2.7.7.2
   ATP + FMN + H+ -> FAD + Diphosphate  (cytosol)
   Genes: ERR2221214.contigs.RAST.CDS.2075 and ERR2221214.contigs.RAST.CDS.2075

6. FMN reductase (FMNRx), EC 1.5.1.29
   FMN + H+ + NADH -> Reduced FMN + NAD+  (cytosol)
   Genes: ERR2221214.contigs.RAST.CDS.270

7. Ferroxidase (FERO), EC 1.16.3.1
   4 Fe2+ + 4 H+ + O2 -> 4 Fe3+ + 2 H2O  (cytosol)
   Genes: ERR2221214.contigs.RAST.CDS.1931

8. GTP cyclohydrolase II (GTPCII), EC 3.5.4.25
   GTP + 3 H2O -> 2,5-Diamino-6-hydroxy-4-(5-phosphoribosylamino)-pyrimidine + Formate + 2 H+ + Diphosphate  (cytosol)
   Genes: ERR2221214.contigs.RAST.CDS.751

9. diaminohydroxyphosphoribosylaminopyrimidine deaminase (DHPPDA), EC 3.5.4.26
   2,5-Diamino-6-hydroxy-4-(5-phosphoribosylamino)-pyrimidine + H2O + H+ -> 5-Amino-6-(5-phosphoribosylamino)uracil + Ammonium  (cytosol)
   Genes: ERR2221214.contigs.RAST.CDS.2450 and ERR2221214.contigs.RAST.CDS.2450

10. 5-amino-6-(5-phosphoribosylamino)uracil reductase (APRAUR), EC 1.1.1.193
   5-Amino-6-(5-phosphoribosylamino)uracil + H+ + NADPH -> 5-Amino-6-(5-phosphoribitylamino)uracil + NADP+  (cytosol)
   Genes: ERR2221214.contigs.RAST.CDS.2450

11. pyrimidine phosphatase (PMDPHT), EC 3.1.3.-
   5-Amino-6-(5-phosphoribitylamino)uracil + H2O -> 4-(1-D-Ribitylamino)-5-aminouracil + phosphate  (cytosol)

12. GTP diphosphokinase (GTPDPK), EC 2.7.6.5
   ATP + GTP -> AMP + Guanosine 3-diphosphate 5-triphosphate + H+  (cytosol)
   Genes: ERR2221214.contigs.RAST.CDS.3411 or ERR2221214.contigs.RAST.CDS.1732

13. 5-Nucleotidase (dTMP) (NTD5_a), EC 3.1.3.35, 3.1.3.5, 3.1.3.89
   H2O + NMN -> phosphate + N-Ribosylnicotinamide  (cytosol)
   Genes: (ERR2221214.contigs.RAST.CDS.2381 or ERR2221214.contigs.RAST.CDS.1548 or ERR2221214.contigs.RAST.CDS.1545 or ERR2221214.contigs.RAST.CDS.1547) or ERR2221214.contigs.RAST.CDS.195

Genes: ERR2221214.contigs.RAST.CDS.2450, ERR2221214.contigs.RAST.CDS.751, ERR2221214.contigs.RAST.CDS.3098, ERR2221214.contigs.RAST.CDS.1931, ERR2221214.contigs.RAST.CDS.2075, ERR2221214.contigs.RAST.CDS.270, ERR2221214.contigs.RAST.CDS.3411, ERR2221214.contigs.RAST.CDS.1732, ERR2221214.contigs.RAST.CDS.2381, ERR2221214.contigs.RAST.CDS.1548, ERR2221214.contigs.RAST.CDS.1545, ERR2221214.contigs.RAST.CDS.1547, ERR2221214.contigs.RAST.CDS.195, ERR2221214.contigs.RAST.CDS.2449, ERR2221214.contigs.RAST.CDS.3712